Pathway: Protein export - Candidatus Syntrophocurvum alkaliphilum
KEGG pathway salq03060
Organism: Candidatus Syntrophocurvum alkaliphilum (Prokaryotes > Bacteria > Clostridia > Syntrophocurvum)
Derived from the reference map by orthology, which does not show that the pathway is active here.
Class: Genetic Information Processing > Folding, sorting and degradation

[Genes]
SYNTR_2204: Protein translocase subunit SecY [K03076]
SYNTR_2169: hypothetical protein [K03073]
SYNTR_1758: Protein translocase membrane subunit SecG [K03075]
SYNTR_1314: Protein translocase subunit SecD [K03072]
SYNTR_1313: Protein translocase subunit SecF [K03074]
SYNTR_1316: Protein translocase subunit YajC [K03210]
SYNTR_2018: Inner membrane protein translocase and chaperone YidC, short form OxaI-like [K03217]
SYNTR_1798: Protein translocase subunit SecA [K03070; EC 7.4.2.8]
SYNTR_1371: Signal recognition particle protein Ffh [K03106; EC 3.6.5.4]
SYNTR_0499: Signal recognition particle receptor FtsY [K03110]
SYNTR_0455: hypothetical protein [K03116]
SYNTR_1329: Twin-arginine translocation protein TatA [K03116]
SYNTR_0454: Twin-arginine translocation protein TatC [K03118]
SYNTR_0685: Signal peptidase I [K03100; EC 3.4.21.89]
SYNTR_1080: Lipoprotein signal peptidase [K03101; EC 3.4.23.36]
